Membrane Metabolism in Tistlia consotensis USBA 355
Subsystem of EMBL GEMs Tistlia consotensis USBA 355, a genome-scale metabolic model of Tistlia consotensis USBA 355. It holds 11 reactions and 6 genes.
The model file names no subsystems; reactions are grouped by the subsystem or pathway that their identifiers have in BiGG, VMH, KEGG or MetaCyc, so a group may be only a fragment of its pathway.

- 3 H+ + (S)-Methylmalonyl-CoA + 2 NADPH + Arachidic acid → CO2 + CoA + H2O + 2 NADP+ + Methyl behenic acid in the cytosol. FASm220, encoded by WP_085122102.1.
- 3 H+ + (S)-Methylmalonyl-CoA + 2 NADPH + Methyl behenic acid → CO2 + CoA + H2O + 2 NADP+ + Dimethyl lignoceric acid in the cytosol. FASm240, encoded by WP_085122102.1.
- 3 H+ + (S)-Methylmalonyl-CoA + 2 NADPH + Dimethyl lignoceric acid → CO2 + CoA + H2O + 2 NADP+ + Tri-methyl hexacosanoate in the cytosol. FASm260, encoded by WP_085122102.1.
- 3 H+ + (S)-Methylmalonyl-CoA + 2 NADPH + Tri-methyl hexacosanoate → CO2 + CoA + H2O + 2 NADP+ + Tetra-methyl octacosanoate in the cytosol. FASm280, encoded by WP_085122102.1.
- 2 H+ + 2 Tetra-methyl octacosanoate + Phthiocerol A → 2 H2O + Phthiocerol dimycocerosate A (Mtb) in the cytosol. PDIMAS, encoded by WP_085120680.1.
- 5 L Glutamyl L alanine → L-Alanine + 5-Oxoproline in the cytosol. GGLUCT2, no gene assigned.
- Acyl carrier protein + Arachidyl coenzyme A ⇌ CoA + Eicosanoyl-ACP (n-C20:0) in the cytosol. ARACHTA, no gene assigned.
- 14 H+ + 2 Malonyl-CoA + 2 (S)-Methylmalonyl-CoA + 10 NADPH + Eicosanoyl-ACP (n-C20:0) → 2 CO2 + 4 CoA + 5 H2O + 10 NADP+ + Phthiocerol precursor bound ACP in the cytosol. PREPTHS, encoded by WP_085121611.1 and WP_085121616.1 and WP_085121617.1.
- H2O + Phthiocerol precursor bound ACP → Acyl carrier protein + H+ + Phthiocerol precursor in the cytosol. PREPHACPH, encoded by WP_085120679.1.
- H+ + Phthiocerol precursor → CO2 + Phthiodolone in the cytosol. PHTHDLS, no gene assigned.
- S-Adenosyl-L-methionine + NADPH + Phthiodolone → S-Adenosyl-L-homocysteine + NADP+ + Phthiocerol A in the cytosol. PHTHS, no gene assigned.